A KEGG organism pathway
Organism: Segatella oris (Prokaryotes > Bacteria > Bacteroidota > Segatella)
The steps and any description are KEGG's general ones. This genome's genes are matched to them by orthology.

## Reaction sequence 1
Step 1: Tetrahydrofolate <=> 5,10-Methylenetetrahydrofolate. 5,10-Methylenetetrahydrofolate + Glycine + H2O <=> Tetrahydrofolate + L-Serine (R00945, EC 2.1.2.1). Catalysed by glycine hydroxymethyltransferase: glyA (NCTC13071_01492).
Step 2: 5,10-Methylenetetrahydrofolate <=> 5,10-Methenyltetrahydrofolate. 5,10-Methylenetetrahydrofolate + NADP+ <=> 5,10-Methenyltetrahydrofolate + NADPH (R01220, EC 1.5.1.5). Catalysed by methylenetetrahydrofolate dehydrogenase (NADP+) / methenyltetrahydrofolate cyclohydrolase: folD (NCTC13071_01275).
Step 3: 5,10-Methenyltetrahydrofolate <=> 10-Formyltetrahydrofolate. 5,10-Methenyltetrahydrofolate + H2O <=> 10-Formyltetrahydrofolate + H+ (R01655, EC 3.5.4.9). Catalysed by methylenetetrahydrofolate dehydrogenase (NADP+) / methenyltetrahydrofolate cyclohydrolase: folD.
Step 4: 10-Formyltetrahydrofolate <=> Tetrahydrofolate. Tetrahydrofolate + Formate + ATP <=> ADP + Orthophosphate + 10-Formyltetrahydrofolate (R00943, EC 6.3.4.3). Catalysed by formate--tetrahydrofolate ligase: fhs1 (NCTC13071_00149).

## Further reactions
L-Methionine => S-Adenosyl-L-methionine. Orthophosphate + Diphosphate + S-Adenosyl-L-methionine <=> ATP + L-Methionine + H2O (R00177, EC 2.5.1.6). Catalysed by S-adenosylmethionine synthetase: metK (NCTC13071_00616).
5,10-Methylenetetrahydrofolate <=> Dihydrofolate. dUMP + 5,10-Methylenetetrahydrofolate <=> Dihydrofolate + dTMP (R02101, EC 2.1.1.45). Catalysed by thymidylate synthase: thyA_1 (NCTC13071_00105), thyA_2 (NCTC13071_02705), thyA_3 (NCTC13071_02775).
Dihydrofolate <=> Tetrahydrofolate. Tetrahydrofolate + NAD+ <=> Dihydrofolate + NADH + H+ (R00936, EC 1.5.1.3). Catalysed by dihydrofolate reductase: dfrA (NCTC13071_02210).
Dihydrofolate <=> Tetrahydrofolate. Tetrahydrofolate + NADP+ <=> Dihydrofolate + NADPH + H+ (R00939, EC 1.5.1.3). Catalysed by dihydrofolate reductase: dfrA.
5,10-Methylenetetrahydrofolate <=> Tetrahydrofolate. 5,10-Methylenetetrahydrofolate + dUMP + NADPH + H+ <=> Tetrahydrofolate + dTMP + NADP+ (R06613, EC 2.1.1.148). Catalysed by thymidylate synthase (FAD): NCTC13071_01487.
Folinic acid => 5,10-Methenyltetrahydrofolate. ATP + Folinic acid + H+ <=> ADP + Orthophosphate + 5,10-Methenyltetrahydrofolate (R02301, EC 6.3.3.2). Catalysed by 5-formyltetrahydrofolate cyclo-ligase: NCTC13071_02028.
10-Formyltetrahydrofolate => Tetrahydrofolate. 10-Formyltetrahydrofolate + H2O <=> Formate + Tetrahydrofolate (R00944, EC 3.5.1.10). Catalysed by formyltetrahydrofolate deformylase: purU (NCTC13071_01582).
10-Formyltetrahydrofolate <=> Tetrahydrofolate. 10-Formyltetrahydrofolate + 1-(5'-Phosphoribosyl)-5-amino-4-imidazolecarboxamide <=> Tetrahydrofolate + 1-(5'-Phosphoribosyl)-5-formamido-4-imidazolecarboxamide (R04560, EC 2.1.2.3). Catalysed by phosphoribosylaminoimidazolecarboxamide formyltransferase / IMP cyclohydrolase: purH_2 (NCTC13071_02339).
Folate => Tetrahydrofolate. Tetrahydrofolate + 2 NAD+ <=> Folate + 2 NADH + 2 H+ (R00937, EC 1.5.1.3). Catalysed by dihydrofolate reductase: dfrA.
Folate => Tetrahydrofolate. Tetrahydrofolate + 2 NADP+ <=> Folate + 2 NADPH + 2 H+ (R00940, EC 1.5.1.3). Catalysed by dihydrofolate reductase: dfrA.
Folate <=> Dihydrofolate. Dihydrofolate + NAD+ <=> Folate + NADH + H+ (R02235, EC 1.5.1.3). Catalysed by dihydrofolate reductase: dfrA.
Folate <=> Dihydrofolate. Dihydrofolate + NADP+ <=> Folate + NADPH + H+ (R02236, EC 1.5.1.3). Catalysed by dihydrofolate reductase: dfrA.

The pathway described above: One carbon pool by folate - Segatella oris
KEGG pathway poc00670
Class: Metabolism > Metabolism of cofactors and vitamins

## Modules complete in this genome
Tetrahydrofolate biosynthesis, GTP => THF (M00126)
C1-unit interconversion, prokaryotes (M00140)
